Organism: Duganella fentianensis. Proteins placed by automatic annotation (unreviewed entries).

Sub-pathway: isocitrate from oxaloacetate
Step 1 of 2: citrate synthase (unknown stereospecificity) (EC 2.3.3.16); citrate (Si)-synthase (EC 2.3.3.1). Genes: gltA (GTP23_05190, A0A845I178)
  oxaloacetate + acetyl-CoA + H2O = citrate + CoA + H(+) [RHEA:16845]
Step 1 of 2: citrate synthase (unknown stereospecificity) (EC 2.3.3.16); citrate (Si)-synthase (EC 2.3.3.1); 2-methylcitrate synthase (EC 2.3.3.5). Genes: prpC (GTP23_20385, A0A845I676)
  oxaloacetate + acetyl-CoA + H2O = citrate + CoA + H(+) [RHEA:16845]
  propanoyl-CoA + oxaloacetate + H2O = (2S,3S)-2-methylcitrate + CoA + H(+) [RHEA:23780]
Step 2 of 2: aconitate hydratase (EC 4.2.1.3); 2-methylisocitrate dehydratase (EC 4.2.1.99). Genes: acnA (GTP23_05140, A0A845I168), GTP23_11235 (A0A845I1P1)
  citrate = D-threo-isocitrate [RHEA:10336]
  (2S,3R)-3-hydroxybutane-1,2,3-tricarboxylate = 2-methyl-cis-aconitate + H2O [RHEA:17941]

Sub-pathway: succinate from succinyl-CoA (ligase route)
Step 1 of 1: succinate--CoA ligase (ADP-forming) (EC 6.2.1.5); succinate--CoA ligase (GDP-forming) (EC 6.2.1.4). Genes: sucC (GTP23_01120, A0A845HVI6), sucD (GTP23_01125, A0A845HYW5)
  succinate + ATP + CoA = succinyl-CoA + ADP + phosphate [RHEA:17661]
  GTP + succinate + CoA = succinyl-CoA + GDP + phosphate [RHEA:22120]

Sub-pathway: fumarate from succinate (eukaryal route)
Step 1 of 1: succinate dehydrogenase (EC 1.3.5.1). Genes: GTP23_05175 (A0A845HY32)
  a quinone + succinate = fumarate + a quinol [RHEA:40523]

Sub-pathway: (S)-malate from fumarate
Step 1 of 1: fumarate hydratase (EC 4.2.1.2). Genes: fumC (GTP23_19660, A0A845I584)
  (S)-malate = fumarate + H2O [RHEA:12460]

Not placed at a step:
Other members. Genes: sdhD (GTP23_05170, A0A845HSN7)

Pathway: tricarboxylic acid cycle (carbohydrate metabolism) in Duganella fentianensis.
